Organism: Cenchrus purpureus
Source: MapMan bin assignment (PLAZA 5.0)

Genes assigned to this bin (1):
- GWHGAORA042929

MapMan bin: Cell wall organisation > pectin > rhamnogalacturonan I > modification and degradation > rhamnogalacturonan-I O-acetyltransferase (TBL)
Identifier: 21.3.2.2.2
Parent bin: Cell wall organisation > pectin > rhamnogalacturonan I > modification and degradation
